Organism: Microbacterium saccharophilum. Proteins placed by automatic annotation (unreviewed entries).

Sub-pathway: UMP from uracil
Step 1 of 1: uracil phosphoribosyltransferase (EC 2.4.2.9). Genes: upp (FVP74_08030, A0A5C8I134)
  UMP + diphosphate = 5-phospho-alpha-D-ribose 1-diphosphate + uracil [RHEA:13017]

Pathway: UMP biosynthesis via salvage pathway (pyrimidine metabolism) in Microbacterium saccharophilum.
